Pathway: RNA degradation - Colletotrichum destructivum
KEGG pathway cdet03018
Organism: Colletotrichum destructivum (Eukaryotes > Fungi > Ascomycetes > Sordariomycetes)
Derived from the reference map by orthology, which does not show that the pathway is active here.
Class: Genetic Information Processing > Folding, sorting and degradation

## Interactions and regulation (reference wiring, genes placed by orthology)
* Key: -> activation, -| inhibition, => induced expression, =| repressed expression, --- binding, -+- dissociation, ..> indirect effect, -/- lost interaction, ... state change.
* CDEST_11290 --- CDEST_14626
* CDEST_11135 -> CDEST_14626 (binding/association)
* CDEST_11135 -> CDEST_00934

## Genes
* CDEST_08281 (87944784): Putative Phosphofructokinase domain-containing protein [K00850; EC 2.7.1.11]
* CDEST_01365 (87937868): poly(A)-specific ribonuclease [K01148; EC 3.1.13.4]
* CDEST_03327 (87939830): Putative enolase [K01689; EC 4.2.1.11]
* CDEST_11383 (87947883): non-canonical poly(A) RNA polymerase PAPD5/7 [K03514; EC 2.7.7.19]
* CDEST_00661 (87937164): exosome complex component RRP45 [K03678]
* CDEST_14017 (87950517): exosome complex component RRP4 [K03679]
* CDEST_08465 (87944968): molecular chaperone DnaK [K04043]
* CDEST_06766 (87943269): chaperonin GroEL [K04077; EC 5.6.1.7]
* CDEST_04688 (87941191): exosome complex component CSL4 [K07573]
* CDEST_08963 (87945466): CCR4-NOT transcription complex subunit 4 [K10643; EC 2.3.2.27]
* CDEST_09204 (87945707): exosome complex component RRP41 [K11600]
* CDEST_11290 (87947790): PAB-dependent poly(A)-specific ribonuclease subunit 2 [K12571; EC 3.1.13.4]
* CDEST_14626 (87951126): PAB-dependent poly(A)-specific ribonuclease subunit 3 [K12572]
* CDEST_13796 (87950296): CCR4-NOT transcription complex subunit 3 [K12580]
* CDEST_00934 (87937437): CCR4-NOT transcription complex subunit 7/8 [K12581]
* CDEST_10812 (87947312): m7GpppX diphosphatase [K12584; EC 3.6.1.59]
* CDEST_09982 (87946484): exosome complex exonuclease DIS3/RRP44 [K12585; EC 3.1.13.-]
* CDEST_07997 (87944500): exosome complex component RRP43 [K12586]
* CDEST_08403 (87944906): exosome complex component MTR3 [K12587]
* CDEST_06468 (87942971): exosome complex component RRP42 [K12589]
* CDEST_03350 (87939853): exosome complex component RRP46 [K12590]
* CDEST_03595 (87940098): exosome complex exonuclease RRP6 [K12591; EC 3.1.13.-]
* CDEST_14553 (87951053): exosome complex protein LRP1 [K12592]
* CDEST_14009 (87950509): protein AIR1/2 [K12597]
* CDEST_07278 (87943781): ATP-dependent RNA helicase DOB1 [K12598; EC 5.6.2.6]
* CDEST_08386 (87944889): antiviral helicase SKI2 [K12599; EC 5.6.2.6]
* CDEST_03631 (87940134): superkiller protein 3 [K12600]
* CDEST_07454 (87943957): superkiller protein 8 [K12601]
* CDEST_14884 (87951384): CCR4-NOT transcription complex subunit 6 [K12603; EC 3.1.13.4]
* CDEST_11250 (87947750): CCR4-NOT transcription complex subunit 1 [K12604]
* CDEST_05303 (87941806): CCR4-NOT transcription complex subunit 2 [K12605]
* CDEST_11234 (87947734): CCR4-NOT transcription complex subunit 9 [K12606]
* CDEST_04557 (87941060): CCR4-NOT complex subunit CAF16 [K12608]
* CDEST_09945 (87946447): CCR4-NOT transcriptional complex subunit CAF120 [K12609]
* CDEST_00787 (87937290): mRNA-decapping enzyme subunit 2 [K12613; EC 3.6.1.62]
* CDEST_10382 (87946884): ATP-dependent RNA helicase DDX6/DHH1 [K12614; EC 5.6.2.7]
* CDEST_00611 (87937114): enhancer of mRNA-decapping protein 3 [K12615]
* CDEST_10675 (87947175): DNA topoisomerase 2-associated protein PAT1 [K12617]
* CDEST_04670 (87941173): 5'-3' exoribonuclease 1 [K12618; EC 3.1.13.-]
* CDEST_06504 (87943007): 5'-3' exoribonuclease 2 [K12619; EC 3.1.13.-]
* CDEST_06440 (87942943): U6 snRNA-associated Sm-like protein LSm1 [K12620]
* CDEST_02647 (87939150): U6 snRNA-associated Sm-like protein LSm2 [K12621]
* CDEST_00158 (87936661): U6 snRNA-associated Sm-like protein LSm3 [K12622]
* CDEST_11077 (87947577): U6 snRNA-associated Sm-like protein LSm4 [K12623]
* CDEST_04757 (87941260): U6 snRNA-associated Sm-like protein LSm5 [K12624]
* CDEST_09963 (87946465): U6 snRNA-associated Sm-like protein LSm6 [K12625]
* CDEST_14627 (87951127): U6 snRNA-associated Sm-like protein LSm7 [K12626]
* CDEST_03164 (87939667): U6 snRNA-associated Sm-like protein LSm8 [K12627]
* CDEST_11135 (87947635): polyadenylate-binding protein [K13126]
